One subsystem of AGORA2 Weissella cibaria KACC 11862, a genome-scale metabolic model of Weissella cibaria KACC 11862, version 2.01: 15 reactions and 21 genes.

1. acetaldehyde dehydrogenase (acetylating), EC 1.2.1.10
   Acetaldehyde + Coenzyme A + Nicotinamide adenine dinucleotide <-> Acetyl-CoA + proton + Nicotinamide adenine dinucleotide - reduced  (cytosol)
   Genes: g.28337.CDS.2004

2. Acetyl-CoA:carbon-dioxide ligase (ADP-forming), EC 6.4.1.2
   Acetyl-CoA + Carboxybiotin-carboxyl-carrier protein -> Holocarboxylase (biotin covalent bound to Lys residue of apoC) + Malonyl-CoA  (cytosol)
   Genes: (g.28337.CDS.1054 or g.28337.CDS.1296) and (g.28337.CDS.1294 or g.28337.CDS.1641)

3. phosphotransacetylase, EC 2.3.1.8
   Acetyl-CoA + hydrogenphosphate <-> Acetyl phosphate + Coenzyme A  (cytosol)
   Genes: g.28337.CDS.644

4. acetate kinase, EC 2.7.2.1
   Acetate + ATP <-> Acetyl phosphate + ADP  (cytosol)
   Genes: g.28337.CDS.119 or g.28337.CDS.1066

5. acetoin dehydrogenase, EC 1.1.1.5
   (R)-Acetoin + Nicotinamide adenine dinucleotide -> Diacetyl + proton + Nicotinamide adenine dinucleotide - reduced  (cytosol)
   Genes: g.28337.CDS.510

6. alcohol dehydrogenase (glycerol), EC 1.1.1.1
   D-Glyceraldehyde + proton + Nicotinamide adenine dinucleotide - reduced <-> Glycerol + Nicotinamide adenine dinucleotide  (cytosol)
   Genes: g.28337.CDS.206 or g.28337.CDS.2004

7. alcohol dehydrogenase (butanol), EC 1.1.1.-
   butanol + Nicotinamide adenine dinucleotide <-> Butanal + proton + Nicotinamide adenine dinucleotide - reduced  (cytosol)
   Genes: unknown gene and (g.28337.CDS.765 or g.28337.CDS.437)

8. D-Lactate dehydrogenase irreversible, EC 1.1.2.4, 1.1.2.5
   2 Ferricytochrome c + D-lactate -> 2 Ferrocytochrome C + 2 proton + Pyruvate  (cytosol)
   Genes: g.28337.CDS.554 or g.28337.CDS.2018

9. D-Lactate Dehydrogenase, EC 1.1.1.28
   D-lactate + Nicotinamide adenine dinucleotide <-> proton + Nicotinamide adenine dinucleotide - reduced + Pyruvate  (cytosol)
   Genes: (g.28337.CDS.2018 or g.28337.CDS.554) or (g.28337.CDS.2018 or g.28337.CDS.554)

10. pyruvate oxidase, EC 1.2.3.3
   proton + O2 + hydrogenphosphate + Pyruvate -> Acetyl phosphate + Carbon dioxide + Hydrogen peroxide  (cytosol)
   Genes: g.28337.CDS.884 or g.28337.CDS.208

11. D-lactate dehydrogenase, EC 1.1.2.4
   D-lactate + Ubiquinone-8 -> Pyruvate + Ubiquinol-8  (cytosol)
   Genes: g.28337.CDS.2018 or g.28337.CDS.554

12. L-Lactate dehydrogenase, irreversible
   2 Ferricytochrome c + L-lactate -> 2 Ferrocytochrome C + 2 proton + Pyruvate  (cytosol)
   Genes: g.28337.CDS.939 or g.28337.CDS.26 or g.28337.CDS.600 or g.28337.CDS.823

13. L-Lactate dehydrogenase (ubiquinone), EC 1.1.2.3
   L-lactate + Ubiquinone-8 -> Pyruvate + Ubiquinol-8  (cytosol)
   Genes: g.28337.CDS.939 or g.28337.CDS.600 or g.28337.CDS.26 or g.28337.CDS.823

14. L-Lactate dehydrogenase (menaquinone), EC 1.1.2.3
   L-lactate + Menaquinone 8 -> Menaquinol 8 + Pyruvate  (cytosol)
   Genes: g.28337.CDS.823 or g.28337.CDS.939 or g.28337.CDS.26 or g.28337.CDS.600

15. Pyrophosphate:acetate phosphotransferase
   Acetate + Diphosphate -> Acetyl phosphate + hydrogenphosphate  (cytosol)
   Genes: g.28337.CDS.674

Genes: g.28337.CDS.2004, g.28337.CDS.1054, g.28337.CDS.1296, g.28337.CDS.1294, g.28337.CDS.1641, g.28337.CDS.119, g.28337.CDS.1066, g.28337.CDS.510, g.28337.CDS.206, g.28337.CDS.765, g.28337.CDS.437, g.28337.CDS.554, g.28337.CDS.2018, g.28337.CDS.939, g.28337.CDS.26, g.28337.CDS.600, g.28337.CDS.823, g.28337.CDS.674, g.28337.CDS.644, g.28337.CDS.884, g.28337.CDS.208

Subsystem: Pyruvate metabolism